DNA replication in Epilithonimonas zeae

Class: Genetic information processing. Proteins placed by automatic annotation (unreviewed entries).

Other members. Genes: SAMN05444409_3293 (A0A1N6J4J7)
